AGORA2 Enhydrobacter aerosaccus ATCC 27094: NAD metabolism
Organism: Enhydrobacter aerosaccus ATCC 27094
16 reactions and 15 genes.

reaction | equation | compartment | EC | gene rule | PMID
L-aspartate oxidase | L-aspartate + H2O + O2 → Hydrogen peroxide + Ammonium + Oxaloacetate | cytosol | 1.4.3.16 | Enhydrobacter_aerosaccus_ATCC_27094__.RAST.CDS.4104 | -
L-aspartate oxidase | L-aspartate + Fumarate → H+ + Iminoaspartate + Succinate | cytosol | 1.4.3.16 | - | -
quinolinate synthase | Dihydroxyacetone phosphate + Iminoaspartate → 2 H2O + phosphate + quinolinate(2-) | cytosol | 4.1.99.- | Enhydrobacter_aerosaccus_ATCC_27094__.RAST.CDS.4105 | -
Nicotinate-Nucleotide Diphosphorylase (Carboxylating) | 2 H+ + 5-Phospho-alpha-D-ribose 1-diphosphate + quinolinate(2-) → CO2 + Nicotinate D-ribonucleotide + Diphosphate | cytosol | 2.4.2.19 | Enhydrobacter_aerosaccus_ATCC_27094__.RAST.CDS.4103 | -
Nicotinate-Nucleotide Adenylyltransferase | ATP + H+ + Nicotinate D-ribonucleotide → Deamino-NAD+ + Diphosphate | cytosol | 2.7.7.1, 2.7.7.18 | Enhydrobacter_aerosaccus_ATCC_27094__.RAST.CDS.2396 | -
NAD synthase (nh3) | ATP + Deamino-NAD+ + Ammonium → AMP + H+ + NAD+ + Diphosphate | cytosol | 6.3.1.5, 6.3.5.1 | Enhydrobacter_aerosaccus_ATCC_27094__.RAST.CDS.6495 or Enhydrobacter_aerosaccus_ATCC_27094__.RAST.CDS.4054 | -
NAD Synthase (Glutamine-Hydrolysing) | ATP + Deamino-NAD+ + L-glutamine + H2O → AMP + L-glutamate + H+ + NAD+ + Diphosphate | cytosol | 6.3.5.1 | Enhydrobacter_aerosaccus_ATCC_27094__.RAST.CDS.6495 or Enhydrobacter_aerosaccus_ATCC_27094__.RAST.CDS.4054 | -
Nicotinate-nucleotide dimethylbenzimidazole phosphoribosyltransferase | 5,6-Dimethylbenzimidazole + Nicotinate D-ribonucleotide → N1-(5-Phospho-alpha-D-ribosyl)-5,6-dimethylbenzimidazole + H+ + Nicotinate | cytosol | 2.4.2.21 | Enhydrobacter_aerosaccus_ATCC_27094__.RAST.CDS.2977 | -
NAPRTase | H+ + Nicotinate + 5-Phospho-alpha-D-ribose 1-diphosphate → Nicotinate D-ribonucleotide + Diphosphate | cytosol | 2.4.2.11 | Enhydrobacter_aerosaccus_ATCC_27094__.RAST.CDS.6445 or Enhydrobacter_aerosaccus_ATCC_27094__.RAST.CDS.6644 | -
nucleotide phosphatase | H+ + Nicotinate + alpha-D-Ribose 1-phosphate ⇌ Nicotinate D-ribonucleoside + phosphate | cytosol | 2.4.2.1 | Enhydrobacter_aerosaccus_ATCC_27094__.RAST.CDS.2719 | -
L-aspartate oxidase | L-aspartate + O2 → Hydrogen peroxide + H+ + Iminoaspartate | cytosol | 1.4.3.16 | Enhydrobacter_aerosaccus_ATCC_27094__.RAST.CDS.4104 | -
NAD Kinase | ATP + NAD+ → ADP + H+ + NADP+ | cytosol | 2.7.1.23 | Enhydrobacter_aerosaccus_ATCC_27094__.RAST.CDS.212 | -
NAD kinase (dTTP) | dTTP + NAD+ → dTDP + H+ + NADP+ | cytosol | 2.7.1.23 | Enhydrobacter_aerosaccus_ATCC_27094__.RAST.CDS.212 | -
Purine-Nucleoside Phosphorylase | phosphate + N-Ribosylnicotinamide ⇌ H+ + Nicotinamide + alpha-D-Ribose 1-phosphate | cytosol | 2.4.2.-, 2.4.2.1 | Enhydrobacter_aerosaccus_ATCC_27094__.RAST.CDS.2719 | -
nicotinamidase | H2O + Nicotinamide → Nicotinate + Ammonium | cytosol | 3.5.1.19 | Enhydrobacter_aerosaccus_ATCC_27094__.RAST.CDS.1278 | -
NAD(P) transhydrogenase (B-specific) | NAD+ + NADPH ⇌ NADH + NADP+ | cytosol | 1.6.1.1 | (Enhydrobacter_aerosaccus_ATCC_27094__.RAST.CDS.4449 or Enhydrobacter_aerosaccus_ATCC_27094__.RAST.CDS.4450) or Enhydrobacter_aerosaccus_ATCC_27094__.RAST.CDS.4451 | -

Genes: Enhydrobacter_aerosaccus_ATCC_27094__.RAST.CDS.4104, Enhydrobacter_aerosaccus_ATCC_27094__.RAST.CDS.212, Enhydrobacter_aerosaccus_ATCC_27094__.RAST.CDS.6495, Enhydrobacter_aerosaccus_ATCC_27094__.RAST.CDS.4054, Enhydrobacter_aerosaccus_ATCC_27094__.RAST.CDS.6445, Enhydrobacter_aerosaccus_ATCC_27094__.RAST.CDS.6644, Enhydrobacter_aerosaccus_ATCC_27094__.RAST.CDS.1278, Enhydrobacter_aerosaccus_ATCC_27094__.RAST.CDS.2396, Enhydrobacter_aerosaccus_ATCC_27094__.RAST.CDS.2977, Enhydrobacter_aerosaccus_ATCC_27094__.RAST.CDS.4103, Enhydrobacter_aerosaccus_ATCC_27094__.RAST.CDS.2719, Enhydrobacter_aerosaccus_ATCC_27094__.RAST.CDS.4105, Enhydrobacter_aerosaccus_ATCC_27094__.RAST.CDS.4449, Enhydrobacter_aerosaccus_ATCC_27094__.RAST.CDS.4450, Enhydrobacter_aerosaccus_ATCC_27094__.RAST.CDS.4451